Organism: Brassica juncea

Inferred computationally, by protein orthology, from the curated rice pathway; names of forms and residue numbers follow that pathway's proteins.

Steps (the source gives no order; links and order are inferred where one step's product is used by another):

Step 1: DWARF3 (D3) [nucleoplasm]->D53/D3 complex [nucleoplasm]
Reaction: Homologues of DWARF3 (D3) + Homologues of DWARF53 (D53) => D53/D3 complex
Takes place in: nucleoplasm
Where:
  Homologues of DWARF3 (D3) = any of BjuB01g47850S, BjuA04g26910S, BjuB06g55760S
  Homologues of DWARF53 (D53) = any of BjuB02g02990S, BjuB06g52980S
  D53/D3 complex = complex of Homologues of DWARF3 (D3), Homologues of DWARF53 (D53)
Follows, from another pathway: Expression of DWARF3
Leads to: step 2, step 4

Step 2: Formation of D53 repressor complex
Reaction: D53/D3 complex + TPL/TPR => D3/D53/TPR:TPL complex
Takes place in: nucleoplasm
Where:
  TPL/TPR = any of Homologues of TPL/TPR1 (Os01g0254100), Homologues of TPR3 (LOC_Os03g14980)
  Homologues of TPL/TPR1 (Os01g0254100) = any of BjuA06g10410S, BjuB04g50050S, BjuA01g08540S, BjuB01g10760S
  Homologues of TPR3 (LOC_Os03g14980) = any of BjuA06g31950S, BjuB03g37340S, BjuB06g22310S
  D3/D53/TPR:TPL complex = complex of TPL/TPR, D53/D3 complex

Step 3: Strigolactone (SL) binds to its receptor D14
Reaction: Homologues of DWARF14 (D14) + strigolactone => Strigolactone D14 complex
Takes place in: nucleoplasm
Where:
  Homologues of DWARF14 (D14) = any of BjuA01g01450S, BjuUnng13120S, BjuB07g50500S, BjuA05g38810S
  Strigolactone D14 complex = complex of strigolactone, Homologues of DWARF14 (D14)
Leads to: step 4

Step 4: Ubiquitination of D53 in response to SL availability.
Reaction: Ubiquitination complex + BjuB04g34180S + D53/D3 complex + Strigolactone D14 complex => D53/Ubiquitination complex
Takes place in: nucleoplasm
Where:
  D53/Ubiquitination complex = complex of Homologues of DWARF3 (D3), Homologues of DWARF53 (D53), Ubiquitination complex, BjuB04g34180S
Leads to: step 5

Step 5: proteosome mediated degradation of D53
Reaction: D53/Ubiquitination complex => proteosome mediated degraded D53
Takes place in: nucleoplasm

Participating genes (sub-pathways included) (22): BjuA01g01450S, BjuA01g08540S, BjuA01g39020S, BjuA04g26910S, BjuA05g38810S, BjuA06g10410S, BjuA06g31950S, BjuB01g10760S, BjuB01g47850S, BjuB01g49040S, BjuB01g49060S, BjuB02g02990S, BjuB03g37340S, BjuB04g34180S, BjuB04g50050S, BjuB05g57770S, BjuB06g22310S, BjuB06g52980S, BjuB06g55760S, BjuB07g50500S, BjuB08g35720S, BjuUnng13120S

Pathway: Strigolactone signaling
Plant Reactome R-BJU-5654828; GO: response to strigolactone (GO:1902347)

Parent pathway: Hormone signaling, transport, and metabolism; Shoot gravitropism: development, growth, and architecture of shoot in response to gravity
Sub-pathways:
- Strigolactone biosynthesis